Proteasome - Enoplosus armatus (old wife)
KEGG pathway earm03050
Organism: Enoplosus armatus (old wife) (Eukaryotes > Animals > Fishes > other Teleostei)
Genes are placed on KEGG's reference pathway by orthology. The organism may not use every step.
Only part of this genome's gene assignments is listed here.
Class: Genetic Information Processing > Folding, sorting and degradation

The proteasome is a protein-destroying apparatus involved in many essential cellular functions, such as regulation of cell cycle, cell differentiation, signal transduction pathways, antigen processing for appropriate immune responses, stress signaling, inflammatory responses, and apoptosis. It is capable of degrading a variety of cellular proteins in a rapid and timely fashion and most substrate proteins are modified by ubiquitin before their degradation by the proteasome. The proteasome is a large protein complex consisting of a proteolytic core called the 20S particle and ancillary factors that regulate its activity in various ways. The most common form is the 26S proteasome containing one 20S core particle and two 19S regulatory particles that enable the proteasome to degrade ubiquitinated proteins by an ATP-dependent mechanism. Another form is the immunoproteasome containing two 11S regulatory particles, PA28 alpha and PA28 beta, which are induced by interferon gamma under the conditions of intensified immune response. Other regulatory particles include PA28 gamma and PA200. Although PA28 gamma also belongs to a family of activators of the 20S proteasome, it is localized within the nucleus and forms a homoheptamer. PA28 gamma has been implicated in the regulation of cell cycle progression and apoptosis. PA200 has been identified as a large nuclear protein that stimulates proteasomal hydrolysis of peptides.

## Genes
- psma1 (139286150): 20S proteasome subunit alpha 6 [K02725; EC 3.4.25.1]
- psma2a (139289695): 20S proteasome subunit alpha 2 [K02726; EC 3.4.25.1]
- psma3 (139297353): 20S proteasome subunit alpha 7 [K02727; EC 3.4.25.1]
- 139307319: 20S proteasome subunit alpha 7 [K02727; EC 3.4.25.1]
- psma4 (139286129): 20S proteasome subunit alpha 3 [K02728; EC 3.4.25.1]
- 139296535: 20S proteasome subunit alpha 3 [K02728; EC 3.4.25.1]
- psma5 (139282633): 20S proteasome subunit alpha 5 [K02729; EC 3.4.25.1]
- 139285004: proteasome subunit alpha type-6-like [K02730; EC 3.4.25.1]
- psma8 (139296085): 20S proteasome subunit alpha 4 [K02731; EC 3.4.25.1]
- psmb1 (139281688): 20S proteasome subunit beta 6 [K02732; EC 3.4.25.1]
- psmb2 (139298922): 20S proteasome subunit beta 4 [K02734; EC 3.4.25.1]
- psmb3 (139295332): 20S proteasome subunit beta 3 [K02735; EC 3.4.25.1]
- psmb4 (139298765): 20S proteasome subunit beta 7 [K02736; EC 3.4.25.1]
- psmb5 (139296066): 20S proteasome subunit beta 5 [K02737; EC 3.4.25.1]
- psmb12 (139298959): 20S proteasome subunit beta 1 [K02738; EC 3.4.25.1]
- psmb6 (139305625): 20S proteasome subunit beta 1 [K02738; EC 3.4.25.1]
- psmb13a (139298957): 20S proteasome subunit beta 2 [K02739; EC 3.4.25.1]
- psmb10 (139300900): 20S proteasome subunit beta 2 [K02739; EC 3.4.25.1]
- psmb7 (139300937): 20S proteasome subunit beta 2 [K02739; EC 3.4.25.1]
- psmb8a (139298958): 20S proteasome subunit beta 8 [K02740; EC 3.4.25.1]
- psmd2 (139285085): 26S proteasome regulatory subunit N1 [K03028]
- psmd14 (139284530): 26S proteasome regulatory subunit N11 [K03030]
- psmd8 (139285093): 26S proteasome regulatory subunit N12 [K03031]
- psmd1 (139287409): 26S proteasome regulatory subunit N2 [K03032]
- psmd3 (139300107): 26S proteasome regulatory subunit N3 [K03033]
- psmd12 (139297070): 26S proteasome regulatory subunit N5 [K03035]
- 139299839: 26S proteasome regulatory subunit N6 [K03036]
- psmd11b (139303080): 26S proteasome regulatory subunit N6 [K03036]
- psmd6 (139282640): 26S proteasome regulatory subunit N7 [K03037]
- psmd7 (139286478): 26S proteasome regulatory subunit N8 [K03038]
- psmd13 (139292860): 26S proteasome regulatory subunit N9 [K03039]
- psmc2 (139305000): 26S proteasome regulatory subunit T1 [K03061]
- psmc1b (139302663): 26S proteasome regulatory subunit T2 [K03062]
- psmc6 (139301886): 26S proteasome regulatory subunit T4 [K03064]
- psmc3 (139289037): 26S proteasome regulatory subunit T5 [K03065]
- adrm1 (139288979): 26S proteasome regulatory subunit N13 [K06691]
- 139289066: 26S proteasome regulatory subunit N13 [K06691]
- psme1 (139304027): proteasome activator subunit 1 (PA28 alpha) [K06696]
- psme3 (139302871): proteasome activator subunit 3 (PA28 gamma) [K06698]
- psme4a (139293837): proteasome activator subunit 4 [K06699]
- psme4b (139303184): proteasome activator subunit 4 [K06699]
- psmf1 (139282585): proteasome inhibitor subunit 1 (PI31) [K06700]
- psmb11b (139287707): 20S proteasome subunit beta 11 [K11598; EC 3.4.25.1]
- psmb11a (139296458): 20S proteasome subunit beta 11 [K11598; EC 3.4.25.1]
- pomp (139304276): proteasome maturation protein [K11599]
